Siroheme biosynthesis in Veillonella criceti

Class: Porphyrin-containing compound metabolism. Proteins placed by automatic annotation (unreviewed entries).

Sub-pathway: sirohydrochlorin from precorrin-2
Step 1 of 1: precorrin-2 dehydrogenase (EC 1.3.1.76). Genes: sirC (NCTC12020_00998, A0A380NL88)
  precorrin-2 + NAD(+) = sirohydrochlorin + NADH + 2 H(+) [RHEA:15613]
